# RNA biosynthesis > RNA polymerase II-dependent transcription > transcription initiation > TFIIh basal transcription factor complex > core module > component SSL2/XPB

Organism: Triticum aestivum
Source: MapMan bin assignment (PLAZA 5.0)

Genes assigned to this bin (3):
- LOC123061824 (general transcription and DNA repair factor IIH helicase subunit XPB1)
- LOC123078927 (general transcription and DNA repair factor IIH helicase subunit XPB1)
- LOC123070515 (general transcription and DNA repair factor IIH helicase subunit XPB1)

Identifier: 15.3.3.5.1.3
Parent bin: RNA biosynthesis > RNA polymerase II-dependent transcription > transcription initiation > TFIIh basal transcription factor complex > core module
